Starch and sucrose metabolism - Allorhizobium ampelinum
KEGG pathway avi00500
Organism: Allorhizobium ampelinum (Prokaryotes > Bacteria > Alphaproteobacteria > Allorhizobium)
The steps and any description are KEGG's general ones. This genome's genes are matched to them by orthology.
Class: Metabolism > Carbohydrate metabolism

## Trehalose biosynthesis, D-glucose-1P => trehalose (module M00565, complete in this genome)
1. D-Glucose 1-phosphate => ADP-glucose. ATP + D-Glucose 1-phosphate <=> Diphosphate + ADP-glucose (R00948, EC 2.7.7.27). Catalysed by glucose-1-phosphate adenylyltransferase: glgC (Avi_3761).
2. ADP-glucose => Amylose. ADP-glucose + Amylose <=> ADP + Amylose (R02421, EC 2.4.1.21). Catalysed by starch synthase: glgA (Avi_5024), glgA (Avi_3762).
3. Amylose <=> Starch (R02110, EC 2.4.1.18). Catalysed by 1,4-alpha-glucan branching enzyme: glgB (Avi_5563), glgB (Avi_3760).
4. Starch => Maltodextrin. Starch + n H2O <=> (n+1) Maltodextrin (R11261, EC 3.2.1.68). Catalysed by isoamylase: glgX (Avi_0537).
5. Maltodextrin <=> 1-alpha-D-[(1->4)-alpha-D-Glucosyl](n-1)-alpha-D-glucopyranoside (R01824, EC 5.4.99.15). Catalysed by (1->4)-alpha-D-glucan 1-alpha-D-glucosylmutase: treY (Avi_5462).
6. 1-alpha-D-[(1->4)-alpha-D-Glucosyl](n-1)-alpha-D-glucopyranoside => alpha,alpha-Trehalose. 1-alpha-D-[(1->4)-alpha-D-Glucosyl](n-1)-alpha-D-glucopyranoside + H2O <=> alpha,alpha-Trehalose + Maltodextrin (R11256, EC 3.2.1.141). Catalysed by maltooligosyltrehalose trehalohydrolase: treZ (Avi_5461).

## Glycogen degradation, glycogen => glucose-6P (module M00855, complete in this genome)
1. Starch => D-Glucose 1-phosphate. Starch + Orthophosphate <=> Amylose + D-Glucose 1-phosphate (R02111, EC 2.4.1.1). Catalysed by glycogen phosphorylase: glgP (Avi_3758); 4-alpha-glucanotransferase: Avi_5566; glycogen debranching enzyme: glgX (Avi_3764).
2. D-Glucose 1-phosphate <=> D-Glucose 6-phosphate (R08639, EC 5.4.2.2). Catalysed by phosphoglucomutase: pgm (Avi_3763).

## Further reactions
* D-Glucose 1-phosphate => UDP-glucose. UTP + D-Glucose 1-phosphate <=> Diphosphate + UDP-glucose (R00289, EC 2.7.7.9). Catalysed by UTP--glucose-1-phosphate uridylyltransferase: galU (Avi_3724).
* D-Glucose 1-phosphate => CDP-glucose. CTP + D-Glucose 1-phosphate <=> Diphosphate + CDP-glucose (R00956, EC 2.7.7.33). Catalysed by glucose-1-phosphate cytidylyltransferase: rfbF (Avi_0626).
* D-Glucose => D-Glucose 6-phosphate. ATP + D-Glucose <=> ADP + D-Glucose 6-phosphate (R00299, EC 2.7.1.2). Catalysed by glucokinase: glk (Avi_0239).
* D-Glucose 6-phosphate <=> D-Fructose 6-phosphate (R00771, EC 5.3.1.9). Catalysed by glucose-6-phosphate isomerase: pgi (Avi_0534).
* UDP-glucose + D-Glucose 6-phosphate => alpha,alpha'-Trehalose 6-phosphate. UDP-glucose + alpha-D-Glucose 6-phosphate <=> UDP + alpha,alpha'-Trehalose 6-phosphate (R02737, EC 2.4.1.15). Catalysed by trehalose 6-phosphate synthase: Avi_0370.
* alpha,alpha'-Trehalose 6-phosphate => alpha,alpha-Trehalose. alpha,alpha'-Trehalose 6-phosphate + H2O <=> alpha,alpha-Trehalose + Orthophosphate (R02778, EC 3.1.3.12). Catalysed by trehalose 6-phosphate phosphatase: Avi_0371.
* alpha-Maltose 1-phosphate => Amylose. alpha-Maltose 1-phosphate + Amylose(n) <=> Orthophosphate + Amylose(n+2) (R09994, EC 2.4.99.16). Catalysed by starch synthase (maltosyl-transferring): Avi_5565.
* Cellobiose => D-Glucose. Cellobiose + H2O <=> 2 D-Glucose (R00306, EC 3.2.1.21). Catalysed by beta-glucosidase: Avi_0107, Avi_6257; beta-glucosidase: bgl (Avi_3827), bgl (Avi_5087).
* Cellulose => Cellodextrin. Cellulose + H2O <=> Cellulose + Cellodextrin (R11307, EC 3.2.1.4). Catalysed by endoglucanase: Avi_6012.
* Cellodextrin => Cellobiose + D-Glucose. Cellodextrin + (n-2) H2O <=> (n-2) D-Glucose + Cellobiose (R02887, EC 3.2.1.21). Catalysed by beta-glucosidase: Avi_0107, Avi_6257; beta-glucosidase: bgl.
* Cellodextrin <=> Cellobiose (R11308, EC 3.2.1.4). Catalysed by endoglucanase: Avi_6012.
* Starch => D-Glucose. Starch + H2O <=> D-Glucose + Starch (R01790, EC 3.2.1.3). Catalysed by glucoamylase: Avi_7572.
* Starch <=> Dextrin + Maltose (R02112, EC 3.2.1.1). Catalysed by maltose alpha-D-glucosyltransferase / alpha-amylase: aglA (Avi_5564), Avi_8020.
* Maltose => D-Glucose. Maltose + H2O <=> 2 D-Glucose (R00028, EC 3.2.1.20). Catalysed by alpha-glucosidase: aglA (Avi_3300), aglA (Avi_0788).
* Maltose <=> alpha,alpha-Trehalose (R01557, EC 5.4.99.16). Catalysed by maltose alpha-D-glucosyltransferase / alpha-amylase: aglA, Avi_8020.
* Maltose => D-Glucose + Amylose. Amylose + n D-Glucose <=> n Maltose (R05196, EC 2.4.1.25). Catalysed by 4-alpha-glucanotransferase: Avi_5566.
* Dextrin => D-Glucose. Dextrin + H2O <=> D-Glucose + Dextrin (R01791, EC 3.2.1.3). Catalysed by glucoamylase: Avi_7572.
* Maltodextrin => Maltose. Maltodextrin + H2O <=> Maltose (R11262, EC 3.2.1.1). Catalysed by maltose alpha-D-glucosyltransferase / alpha-amylase: aglA, Avi_8020.
* Sucrose => D-Glucose + D-Fructose. Sucrose + H2O <=> D-Fructose + D-Glucose (R00801, EC 3.2.1.20). Catalysed by alpha-glucosidase: aglA.
* D-Fructose => D-Fructose 6-phosphate. ATP + D-Fructose <=> ADP + D-Fructose 6-phosphate (R00760, EC 2.7.1.4). Catalysed by fructokinase: scrK (Avi_0530).
* UDP-glucose => Cellulose. UDP-glucose + Cellulose <=> UDP + Cellulose (R02889, EC 2.4.1.12). Catalysed by cellulose synthase (UDP-forming): celA (Avi_5535).
* beta-D-Glucoside => D-Glucose. beta-D-Glucoside + H2O <=> D-Glucose + ROH (R03527, EC 3.2.1.21). Catalysed by beta-glucosidase: Avi_0107, Avi_6257; beta-glucosidase: bgl.

## Modules complete in this genome
* Trehalose biosynthesis, D-glucose-1P => trehalose (M00565)
* Glycogen degradation, glycogen => glucose-6P (M00855)
* Glycogen biosynthesis, glucose-1P => glycogen/starch (M00854)
